Organism: Lotus japonicus
Source: MapMan bin assignment (MapMan store resource 543)

Genes assigned to this bin (3):
- lotjagi1g1v0200100
- lotjagi4g1v0259200
- lotjagi6g1v0162200

MapMan bin: RNA processing > pre-RNA splicing > U2-type-intron-specific major spliceosome > U4/U6 small nuclear ribonucleoprotein particle (snRNP) > protein factor (NHP2L1/SNU13)
Identifier: 16.1.1.3.4
Parent bin: RNA processing > pre-RNA splicing > U2-type-intron-specific major spliceosome > U4/U6 small nuclear ribonucleoprotein particle (snRNP)
